Organism: Acinetobacter halotolerans. Proteins placed by automatic annotation (unreviewed entries).

Member: apolipoprotein N-acyltransferase (EC 2.3.1.269). Genes: lnt (EXE30_07780, A0A4Q6XIH3)
  N-terminal S-1,2-diacyl-sn-glyceryl-L-cysteinyl-[lipoprotein] + a glycerophospholipid = N-acyl-S-1,2-diacyl-sn-glyceryl-L-cysteinyl-[lipoprotein] + a 2-acyl-sn-glycero-3-phospholipid + H(+) [RHEA:48228]

Pathway: lipoprotein biosynthesis (N-acyl transfer) (protein modification) in Acinetobacter halotolerans.
